L-histidine biosynthesis in Kitasatospora griseola

Class: Amino-acid biosynthesis. Proteins placed by automatic annotation (unreviewed entries).

Sub-pathway: L-histidine from 5-phospho-alpha-D-ribose 1-diphosphate
Step 1 of 9: ATP phosphoribosyltransferase (EC 2.4.2.17). Genes: hisG (TR51_04875, A0A0D0PWJ0)
  1-(5-phospho-beta-D-ribosyl)-ATP + diphosphate = 5-phospho-alpha-D-ribose 1-diphosphate + ATP [RHEA:18473]
Step 2 of 9: phosphoribosyl-ATP diphosphatase (EC 3.6.1.31). Genes: hisE (TR51_04880, A0A0D0NEU4)
  1-(5-phospho-beta-D-ribosyl)-ATP + H2O = 1-(5-phospho-beta-D-ribosyl)-5'-AMP + diphosphate + H(+) [RHEA:22828]
Step 3 of 9: phosphoribosyl-AMP cyclohydrolase (EC 3.5.4.19); phosphoribosyl-ATP diphosphatase (EC 3.6.1.31). Genes: hisI (TR51_20815, A0A0D0NRM1)
  1-(5-phospho-beta-D-ribosyl)-5'-AMP + H2O = 1-(5-phospho-beta-D-ribosyl)-5-[(5-phospho-beta-D-ribosylamino)methylideneamino]imidazole-4-carboxamide [RHEA:20049]
  1-(5-phospho-beta-D-ribosyl)-ATP + H2O = 1-(5-phospho-beta-D-ribosyl)-5'-AMP + diphosphate + H(+) [RHEA:22828]
Step 4 of 9: 1-(5-phosphoribosyl)-5-[(5-phosphoribosylamino)methylideneamino]imidazole-4-carboxamide isomerase (EC 5.3.1.16); phosphoribosylanthranilate isomerase (EC 5.3.1.24). Genes: priA (TR51_20860, A0A0D0N113)
  1-(5-phospho-beta-D-ribosyl)-5-[(5-phospho-beta-D-ribosylamino)methylideneamino]imidazole-4-carboxamide = 5-[(5-phospho-1-deoxy-D-ribulos-1-ylimino)methylamino]-1-(5-phospho-beta-D-ribosyl)imidazole-4-carboxamide [RHEA:15469]
  N-(5-phospho-beta-D-ribosyl)anthranilate = 1-(2-carboxyphenylamino)-1-deoxy-D-ribulose 5-phosphate [RHEA:21540]
Step 5 of 9: imidazole glycerol-phosphate synthase (EC 4.3.2.10). Genes: hisF (TR51_20850, A0A0D0PT24)
  5-[(5-phospho-1-deoxy-D-ribulos-1-ylimino)methylamino]-1-(5-phospho-beta-D-ribosyl)imidazole-4-carboxamide + L-glutamine = D-erythro-1-(imidazol-4-yl)glycerol 3-phosphate + 5-amino-1-(5-phospho-beta-D-ribosyl)imidazole-4-carboxamide + L-glutamate + H(+) [RHEA:24793]
Step 5 of 9: imidazole glycerol-phosphate synthase (EC 4.3.2.10); glutaminase (EC 3.5.1.2). Genes: hisH (TR51_20865, A0A0D0NRM5)
  5-[(5-phospho-1-deoxy-D-ribulos-1-ylimino)methylamino]-1-(5-phospho-beta-D-ribosyl)imidazole-4-carboxamide + L-glutamine = D-erythro-1-(imidazol-4-yl)glycerol 3-phosphate + 5-amino-1-(5-phospho-beta-D-ribosyl)imidazole-4-carboxamide + L-glutamate + H(+) [RHEA:24793]
  L-glutamine + H2O = L-glutamate + NH4(+) [RHEA:15889]
Step 6 of 9: imidazoleglycerol-phosphate dehydratase (EC 4.2.1.19). Genes: hisB (TR51_20875, A0A0D0PT27)
  D-erythro-1-(imidazol-4-yl)glycerol 3-phosphate = 3-(imidazol-4-yl)-2-oxopropyl phosphate + H2O [RHEA:11040]
Step 7 of 9: histidinol-phosphate transaminase (EC 2.6.1.9). Genes: hisC (TR51_20880, A0A0D0PH65)
  L-histidinol phosphate + 2-oxoglutarate = 3-(imidazol-4-yl)-2-oxopropyl phosphate + L-glutamate [RHEA:23744]
Step 8 of 9: histidinol-phosphatase (EC 3.1.3.15); inositol-phosphate phosphatase (EC 3.1.3.25). Genes: TR51_33820 (A0A0D0NWI7)
  L-histidinol phosphate + H2O = L-histidinol + phosphate [RHEA:14465]
  a myo-inositol phosphate + H2O = myo-inositol + phosphate [RHEA:24056]
Step 9 of 9: histidinol dehydrogenase (EC 1.1.1.23). Genes: hisD (TR51_20885, A0A0D0N117)
  L-histidinol + 2 NAD(+) + H2O = L-histidine + 2 NADH + 3 H(+) [RHEA:20641]
